Oxidative phosphorylation in Dyella marensis

Class: Energy metabolism. Proteins placed by automatic annotation (unreviewed entries).

Member: cytochrome-c oxidase (EC 7.1.1.9). Genes: SAMN02799615_00106 (A0A1I1X353), SAMN02799615_02113 (A0A1I2EWA9)
  4 Fe(II)-[cytochrome c] + O2 + 8 H(+)(in) = 4 Fe(III)-[cytochrome c] + 2 H2O + 4 H(+)(out) [RHEA:11436]
Other members. Genes: SAMN02799615_00103 (A0A1I1X7Q5)
